Peptidoglycan biosynthesis in Yersinia enterocolitica subsp. palearctica Y11

Class: Cell wall biogenesis. Proteins placed by automatic annotation (unreviewed entries).

Member: D-alanine--D-alanine ligase (EC 6.3.2.4). Genes: ddl (Y11_39071, A0A0H3NUE8), ddl (Y11_21371, A0A0H3NY63)
  2 D-alanine + ATP = D-alanyl-D-alanine + ADP + phosphate + H(+) [RHEA:11224]
Member: UDP-N-acetylmuramate dehydrogenase (EC 1.3.1.98). Genes: murB (Y11_34821, A0A0H3NVL6)
  UDP-N-acetyl-alpha-D-muramate + NADP(+) = UDP-N-acetyl-3-O-(1-carboxyvinyl)-alpha-D-glucosamine + NADPH + H(+) [RHEA:12248]
Member: glutamate racemase (EC 5.1.1.3). Genes: murI (Y11_27891, A0A0H3NQI8)
  L-glutamate = D-glutamate [RHEA:12813]
Member: UDP-N-acetylmuramoyl-L-alanine--D-glutamate ligase (EC 6.3.2.9). Genes: murD (Y11_39031, A0A0H3NVL9)
  UDP-N-acetyl-alpha-D-muramoyl-L-alanine + D-glutamate + ATP = UDP-N-acetyl-alpha-D-muramoyl-L-alanyl-D-glutamate + ADP + phosphate + H(+) [RHEA:16429]
Member: UDP-N-acetylglucosamine 1-carboxyvinyltransferase (EC 2.5.1.7). Genes: murA (Y11_26371, A0A0H3NQU5)
  phosphoenolpyruvate + UDP-N-acetyl-alpha-D-glucosamine = UDP-N-acetyl-3-O-(1-carboxyvinyl)-alpha-D-glucosamine + phosphate [RHEA:18681]
Member: UDP-N-acetylmuramate--L-alanine ligase (EC 6.3.2.8). Genes: murC (Y11_39061, A0A0H3NYC9)
  UDP-N-acetyl-alpha-D-muramate + L-alanine + ATP = UDP-N-acetyl-alpha-D-muramoyl-L-alanine + ADP + phosphate + H(+) [RHEA:23372]
Member: UDP-N-acetylmuramoyl-L-alanyl-D-glutamate--2,6-diaminopimelate ligase (EC 6.3.2.13). Genes: murE (Y11_39001, A0A0H3NTS1)
  UDP-N-acetyl-alpha-D-muramoyl-L-alanyl-D-glutamate + meso-2,6-diaminopimelate + ATP = UDP-N-acetyl-alpha-D-muramoyl-L-alanyl-gamma-D-glutamyl-meso-2,6-diaminopimelate + ADP + phosphate + H(+) [RHEA:23676]
Member: peptidoglycan glycosyltransferase (EC 2.4.99.28). Genes: mtgA (Y11_26211, A0A0H3NKD8), Y11_42851 (A0A0H3NUJ0), Y11_32271 (A0A0H3NVE0), Y11_39611 (A0A0H3NY99), mrdB (Y11_19251, A0A0H3NYG3), ftsW (Y11_39041, A0A0H3P0L6)
  [GlcNAc-(1->4)-Mur2Ac(oyl-L-Ala-gamma-D-Glu-L-Lys-D-Ala-D-Ala)](n)-di-trans,octa-cis-undecaprenyl diphosphate + beta-D-GlcNAc-(1->4)-Mur2Ac(oyl-L-Ala-gamma-D-Glu-L-Lys-D-Ala-D-Ala)-di-trans,octa-cis-undecaprenyl diphosphate = [GlcNAc-(1->4)-Mur2Ac(oyl-L-Ala-gamma-D-Glu-L-Lys-D-Ala-D-Ala)](n+1)-di-trans,octa-cis-undecaprenyl diphosphate + di-trans,octa-cis-undecaprenyl diphosphate + H(+) [RHEA:23708]
Member: UDP-N-acetylmuramoyl-tripeptide--D-alanyl-D-alanine ligase (EC 6.3.2.10). Genes: murF (Y11_39011, A0A0H3NYD2)
  D-alanyl-D-alanine + UDP-N-acetyl-alpha-D-muramoyl-L-alanyl-gamma-D-glutamyl-meso-2,6-diaminopimelate + ATP = UDP-N-acetyl-alpha-D-muramoyl-L-alanyl-gamma-D-glutamyl-meso-2,6-diaminopimeloyl-D-alanyl-D-alanine + ADP + phosphate + H(+) [RHEA:28374]
Member: phospho-N-acetylmuramoyl-pentapeptide-transferase (EC 2.7.8.13). Genes: mraY (Y11_39021, A0A0H3NUF3)
  UDP-N-acetyl-alpha-D-muramoyl-L-alanyl-gamma-D-glutamyl-meso-2,6-diaminopimeloyl-D-alanyl-D-alanine + di-trans,octa-cis-undecaprenyl phosphate = di-trans,octa-cis-undecaprenyl diphospho-N-acetyl-alpha-D-muramoyl-L-alanyl-D-glutamyl-meso-2,6-diaminopimeloyl-D-alanyl-D-alanine + UMP [RHEA:28386]
Member: undecaprenyldiphospho-muramoylpentapeptide beta-N-acetylglucosaminyltransferase (EC 2.4.1.227). Genes: murG (Y11_39051, A0A0H3NTR6)
  di-trans,octa-cis-undecaprenyl diphospho-N-acetyl-alpha-D-muramoyl-L-alanyl-D-glutamyl-meso-2,6-diaminopimeloyl-D-alanyl-D-alanine + UDP-N-acetyl-alpha-D-glucosamine = di-trans,octa-cis-undecaprenyl diphospho-[N-acetyl-alpha-D-glucosaminyl-(1->4)]-N-acetyl-alpha-D-muramoyl-L-alanyl-D-glutamyl-meso-2,6-diaminopimeloyl-D-alanyl-D-alanine + UDP + H(+) [RHEA:31227]
Other members. Genes: mrdA (Y11_19241, A0A0H3NPD6), Y11_04391 (A0A0H3NRS1), Y11_08241 (A0A0H3NRZ8), Y11_19271 (A0A0H3NSM6), Y11_03521 (A0A0H3NTC0), Y11_21471 (A0A0H3NY58), murJ (Y11_12381, A0A0H3NZ72), ftsI (Y11_38991, A0A0H3P0L7)
